Organism: Oryza sativa japonica
Source: OryzaCyc PMN 17 (computationally predicted pathway/genome database)

Reaction steps:
1. 2 ATP + L-glutamine + hydrogen carbonate + H2O => L-glutamate + carbamoyl phosphate + 2 ADP + phosphate + 2 H+ (EC 6.3.5.5)
   enzyme: carbamoyl-phosphate synthase (glutamine-hydrolyzing), encoded by Os02g0708100, Os01g0570700
2. acetyl-CoA + L-glutamate => N-acetyl-L-glutamate + coenzyme A + H+ (EC 2.3.1.1)
   enzyme: amino-acid N-acetyltransferase, encoded by Os03g0279400, Os03g0664800, Os07g0585600, Os03g0431200
3. N-acetyl-L-glutamate + ATP <=> N-acetylglutamyl-phosphate + ADP (EC 2.7.2.8)
   enzyme: acetylglutamate kinase, encoded by Os03g0676400, Os04g0550500, Os02g0657600
4. H+ + N-acetylglutamyl-phosphate + NADPH <=> N-acetyl-L-glutamate 5-semialdehyde + NADP+ + phosphate (EC 1.2.1.38)
   enzyme: N-acetyl-gamma-glutamyl-phosphate reductase, encoded by Os03g0617900, Os03g0676400, Os10g0494200
5. L-glutamate + N-acetyl-L-glutamate 5-semialdehyde <=> N-acetyl-L-ornithine + 2-oxoglutarate (EC 2.6.1.11)
   enzyme: acetylornithine transaminase, encoded by Os07g0461900, Os05g0129100
6. N-acetyl-L-ornithine + H2O => L-ornithine + acetate (EC 3.5.1.16)
   enzyme: acetylornithine deacetylase, encoded by Os02g0690800
7. L-ornithine + carbamoyl phosphate <=> H+ + L-citrulline + phosphate (EC 2.1.3.3)
   enzyme: ornithine carbamoyltransferase, encoded by Os02g0704800
   follows step 1
8. L-aspartate + L-citrulline + ATP => H+ + L-arginino-succinate + pyrophosphate + AMP (EC 6.3.4.5)
   enzyme: argininosuccinate synthase, encoded by Os12g0235800, Os11g0303050
9. L-arginino-succinate <=> L-arginine + fumarate (EC 4.3.2.1)
   enzyme: argininosuccinate lyase, encoded by Os03g0305500

Genes (18): Os02g0708100, Os01g0570700, Os03g0279400, Os03g0664800, Os07g0585600, Os03g0431200, Os03g0676400, Os04g0550500, Os02g0657600, Os03g0617900, Os10g0494200, Os07g0461900, Os05g0129100, Os02g0690800, Os02g0704800, Os12g0235800, Os11g0303050, Os03g0305500

Pathway name: L-arginine biosynthesis I (via L-ornithine)

Identifier: ARGSYN-PWY
Pathway class: L-arginine Biosynthesis
Sub-pathways: L-ornithine biosynthesis I
Linked pathways: L-aspartate -> L-aspartate biosynthesis; L-glutamate -> L-glutamate Biosynthesis
